Organism: Tripterygium wilfordii
Source: MapMan bin assignment (PLAZA 5.0)

Subgroup 1 (15):
TWI14G1227, TWI31G0817, TWI32G0690, TWI34G0902, TWI39G0509, TWI53G0086, TWI59G0301, TWI74G0112, TWI74G1257, TWI75G0843, TWI75G1204, TWI77G0079, TWI77G0192, TWI79G0942, TWI79G1131

Decapping complex (12):
TWI15G0705, TWI31G0363, TWI31G1161, TWI38G1429, TWI39G0122, TWI63G1743, TWI74G1108, TWI75G0010, TWI75G0523, TWI77G0830, TWI79G0885, TWI79G1089

Exoribonuclease (1):
TWI36G0557

XRN4-exoribonuclease cofactor (2):
TWI31G1498, TWI79G0397

Factor (4):
TWI34G0038, TWI34G0471, TWI60G1330, TWI60G1584

Helicase (4):
TWI23G0332, TWI59G0472, TWI14G0555, TWI59G1196

Exoribonuclease (2):
TWI12G0723, TWI56G0793

MapMan bin: RNA processing > RNA surveillance > mRNA deadenylation-dependent decay
Identifier: 16.4.2
Parent bin: RNA processing > RNA surveillance
Child terms with annotated genes: RNA processing > RNA surveillance > mRNA deadenylation-dependent decay > mRNA deadenylation (15); RNA processing > RNA surveillance > mRNA deadenylation-dependent decay > mRNA decapping complex (12); RNA processing > RNA surveillance > mRNA deadenylation-dependent decay > exoribonuclease (XRN4) (1); RNA processing > RNA surveillance > mRNA deadenylation-dependent decay > XRN4-exoribonuclease cofactor (LARP1) (2); RNA processing > RNA surveillance > mRNA deadenylation-dependent decay > mRNA decay factor (PAT1) (4); RNA processing > RNA surveillance > mRNA deadenylation-dependent decay > mRNA helicase (DHH1/DDX6) (4); RNA processing > RNA surveillance > mRNA deadenylation-dependent decay > exoribonuclease (SOV) (2)
